Multi-process regulation > RAM (Regulation of Ace2 and Morphogenesis) signalling > protein kinase component (NDR)
Beta vulgaris, MapMan bin assignment (PLAZA 5.0)

Identifier: 27.12.1
Parent bin: Multi-process regulation > RAM (Regulation of Ace2 and Morphogenesis) signalling

Genes assigned to this bin (3):
- EL10As5g23476
- EL10Ac2g03819
- EL10Ac3g04994
